L-arginine degradation VI (arginase 2 pathway)

Organism: Trifolium pratense
Source: RedcloverCyc enzyme list, placed on PMN pathways by enzyme name (computationally predicted pathway/genome database)

Identifier: ARG-PRO-PWY
Pathway class: L-arginine Degradation
Linked pathways: L-proline -> L-proline degradation
Evidence in the reference record: computational

Summary (from the reference record of this pathway):
In AraCyc: The existence of this pathway in Arabidopsis is supported by literature evidence. Arabidopsis enzymes were found for each step of this pathway, suggesting its existence in this organism. However the pathway as it is presented remains to be confirmed. The computational assignment of enzymes and genes to the pathway remains to be validated. In the meantime, more information on curated enzymes from other species can be obtained by clicking on the pathway unification link to MetaCyc (see below).

Reaction steps:
1. H2O + L-arginine => urea + L-ornithine (EC 3.5.3.1; ARGINASE-RXN)
   enzyme: arginase, encoded by TP57577_TGAC_V2_GENE7597, TP57577_TGAC_V2_GENE7599
2. L-ornithine + 2-oxoglutarate => L-glutamate + L-glutamate 5-semialdehyde (EC 2.6.1.13; ORNITHINE-GLU-AMINOTRANSFERASE-RXN)
   enzyme: ornithine aminotransferase, encoded by TP57577_TGAC_V2_GENE13303
3. L-glutamate 5-semialdehyde <=> H+ + H2O + (S)-1-pyrroline-5-carboxylate (SPONTPRO-RXN; spontaneous)
4. (S)-1-pyrroline-5-carboxylate + NAD(P)H + 2 H+ => L-proline + NAD(P)+ (EC 1.5.1.2; PYRROLINECARBREDUCT-RXN)
   enzyme: pyrroline-5-carboxylate reductase, encoded by TP57577_TGAC_V2_GENE9312

Genes (4): TP57577_TGAC_V2_GENE7597, TP57577_TGAC_V2_GENE7599, TP57577_TGAC_V2_GENE13303, TP57577_TGAC_V2_GENE9312
